Base excision repair - Microbacterium paludicola
KEGG pathway mpal03410
Organism: Microbacterium paludicola (Prokaryotes > Bacteria > Actinomycetota > Microbacterium)
Derived from the reference map by orthology, which does not show that the pathway is active here.
Class: Genetic Information Processing > Replication and repair

Base excision repair (BER) is the predominant DNA damage repair pathway for the processing of small base lesions, derived from oxidation and alkylation damages. BER is normally defined as DNA repair initiated by lesion-specific DNA glycosylases and completed by either of the two sub-pathways: short-patch BER where only one nucleotide is replaced and long-patch BER where 2-13 nucleotides are replaced. Each sub-pathway of BER relies on the formation of protein complexes that assemble at the site of the DNA lesion and facilitate repair in a coordinated fashion. This process of complex formation appears to provide an increase in specificity and efficiency to the BER pathway, thereby facilitating the maintenance of genome integrity by preventing the accumulation of highly toxic repair intermediates.

Genes:
* BO218_15340: uracil-DNA glycosylase [K03648; EC 3.2.2.27]
* BO218_15850: adenine glycosylase [K03575; EC 3.2.2.31]
* BO218_12145: 3-methyladenine DNA glycosylase [K03652; EC 3.2.2.21]
* BO218_14720: endonuclease VIII [K10563; EC 3.2.2.23, 4.2.99.18]
* BO218_03695: DNA-formamidopyrimidine glycosylase [K10563; EC 3.2.2.23, 4.2.99.18]
* BO218_15470: endonuclease VIII [K05522; EC 3.2.2.-, 4.2.99.18]
* BO218_03185: DNA glycosylase [K05522; EC 3.2.2.-, 4.2.99.18]
* BO218_12840: DNA glycosylase [K05522; EC 3.2.2.-, 4.2.99.18]
* BO218_14480: DNA-3-methyladenine glycosylase [K13529; EC 3.2.2.21]
* BO218_09020: exodeoxyribonuclease III [K01142; EC 3.1.11.2]
* BO218_14745: exodeoxyribonuclease III [K01142; EC 3.1.11.2]
* BO218_02620: DNA polymerase I [K02335; EC 2.7.7.7]
* BO218_03385: DNA ligase (NAD(+)) LigA [K01972; EC 6.5.1.2]
